Fatty acid biosynthesis in Gordonia otitidis NBRC 100426

Class: Lipid metabolism. Proteins placed by automatic annotation (unreviewed entries).

Member: beta-ketoacyl-[acyl-carrier-protein] synthase III (EC 2.3.1.180). Genes: fabH (GOOTI_179_00130, H5TQE9)
  malonyl-[ACP] + acetyl-CoA + H(+) = 3-oxobutanoyl-[ACP] + CO2 + CoA [RHEA:12080]
Other members. Genes: acpP (GOOTI_065_00540, H5TIZ1), accB (GOOTI_128_00240, H5TN22)
